Organism: Mycolicibacterium bacteremicum. Proteins placed by automatic annotation (unreviewed entries).

Sub-pathway: prephenate from chorismate
Step 1 of 1: chorismate mutase (EC 5.4.99.5). Genes: BST17_25050 (A0A1W9YQ38)
  chorismate = prephenate [RHEA:13897]

Pathway: prephenate biosynthesis (metabolic intermediate biosynthesis) in Mycolicibacterium bacteremicum.
